D-Glutamine and D-glutamate metabolism in Peterkaempfera bronchialis
Subsystem of 2126346.6 (emmamglass/ProbioticsAndWomensHealth), a genome-scale metabolic model of Peterkaempfera bronchialis. It holds 3 reactions and 4 genes.
The model file names no subsystems; reactions are grouped by the subsystem or pathway that their identifiers have in BiGG, VMH, KEGG or MetaCyc, so a group may be only a fragment of its pathway.
The model names genes by KEGG entries, such as ndk:I601_2734. These are probably homologs, not this organism's own genes.

1. UDP-N-acetylmuramate:L-alanine ligase (ADP-forming), EC 6.3.2.8
   UDP-MurNAc + ATP + L-Alanine → ADP + Phosphate + H+ + UDP-N-acetylmuramoyl-L-alanine  (cytosol)
   Genes: ndk:I601_2734 or stri:C7M71_023340

2. UDP-N-acetylmuramoyl-L-alanine:D-glutamate ligase(ADP-forming), EC 6.3.2.9
   UDP-N-acetylmuramoyl-L-alanine + D-Glutamate + ATP → UDP-N-acetylmuramoyl-L-alanyl-D-glutamate + ADP + Phosphate + H+  (cytosol)
   Genes: stri:C7M71_006105

3. Glutamate Racemase, EC 5.1.1.3
   L-Glutamate ⇌ D-Glutamate  (cytosol)
   Genes: stri:C7M71_003410

Genes: stri:C7M71_006105, ndk:I601_2734, stri:C7M71_023340, stri:C7M71_003410